L-lysine biosynthesis via DAP pathway in Falsigemmobacter intermedius

Class: Amino-acid biosynthesis. Proteins placed by automatic annotation (unreviewed entries).

Sub-pathway: (S)-tetrahydrodipicolinate from L-aspartate
Step 1 of 4: aspartate kinase (EC 2.7.2.4). Genes: EP867_01905 (A0A444MG74)
  L-aspartate + ATP = 4-phospho-L-aspartate + ADP [RHEA:23776]
Step 2 of 4: aspartate-semialdehyde dehydrogenase (EC 1.2.1.11). Genes: asd (EP867_03235, A0A3S4XYY7)
  L-aspartate 4-semialdehyde + phosphate + NADP(+) = 4-phospho-L-aspartate + NADPH + H(+) [RHEA:24284]
Step 3 of 4: 4-hydroxy-tetrahydrodipicolinate synthase (EC 4.3.3.7). Genes: dapA (EP867_02710, A0A3S3YQS1)
  L-aspartate 4-semialdehyde + pyruvate = (2S,4S)-4-hydroxy-2,3,4,5-tetrahydrodipicolinate + H2O + H(+) [RHEA:34171]
Step 4 of 4: 4-hydroxy-tetrahydrodipicolinate reductase (EC 1.17.1.8). Genes: dapB (EP867_01120, A0A3S3UQ88)
  (S)-2,3,4,5-tetrahydrodipicolinate + NAD(+) + H2O = (2S,4S)-4-hydroxy-2,3,4,5-tetrahydrodipicolinate + NADH + H(+) [RHEA:35323]
  (S)-2,3,4,5-tetrahydrodipicolinate + NADP(+) + H2O = (2S,4S)-4-hydroxy-2,3,4,5-tetrahydrodipicolinate + NADPH + H(+) [RHEA:35331]

Sub-pathway: LL-2,6-diaminopimelate from (S)-tetrahydrodipicolinate (succinylase route)
Step 1 of 3: 2,3,4,5-tetrahydropyridine-2,6-dicarboxylate N-succinyltransferase (EC 2.3.1.117). Genes: dapD (EP867_06445, A0A444MD98)
  (S)-2,3,4,5-tetrahydrodipicolinate + succinyl-CoA + H2O = (S)-2-succinylamino-6-oxoheptanedioate + CoA [RHEA:17325]
Step 3 of 3: succinyl-diaminopimelate desuccinylase (EC 3.5.1.18). Genes: EP867_06985 (A0A3S3WQZ1), dapE (EP867_06460, A0A444MD80)
  N-succinyl-(2S,6S)-2,6-diaminopimelate + H2O = (2S,6S)-2,6-diaminopimelate + succinate [RHEA:22608]

Sub-pathway: DL-2,6-diaminopimelate from LL-2,6-diaminopimelate
Step 1 of 1: diaminopimelate epimerase (EC 5.1.1.7). Genes: dapF (EP867_00855, A0A3S3UGD8)
  (2S,6S)-2,6-diaminopimelate = meso-2,6-diaminopimelate [RHEA:15393]

Sub-pathway: L-lysine from DL-2,6-diaminopimelate
Step 1 of 1: diaminopimelate decarboxylase (EC 4.1.1.20). Genes: lysA (EP867_04860, A0A3S3V7X4)
  meso-2,6-diaminopimelate + H(+) = L-lysine + CO2 [RHEA:15101]
